Organism: Rhizobium lentis. Proteins placed by automatic annotation (unreviewed entries).

Member: glycerol-3-phosphate dehydrogenase [NAD(P)(+)] (EC 1.1.1.94); glycerol-3-phosphate dehydrogenase (NAD(+)) (EC 1.1.1.8). Genes: gpsA (GGI59_003747, A0A7W8XFT1)
  sn-glycerol 3-phosphate + NAD(+) = dihydroxyacetone phosphate + NADH + H(+) [RHEA:11092]
  sn-glycerol 3-phosphate + NADP(+) = dihydroxyacetone phosphate + NADPH + H(+) [RHEA:11096]

Pathway: glycerophospholipid metabolism (membrane lipid metabolism) in Rhizobium lentis.
